AA40G00325 targets
Aethionema arabicum, PlantRegMap

Method: promoter scan with the factor's binding motif, no further support

Genes with the motif in their promoter (138):
AA21G00436 AA30G00324 AA168G00035 AA39G00143 AA118G00012 AA44G00718 AA60G00037 AA8G00267 AA39G00239 AA26G00631 AA44G00719 AA87G00270 AA31G00874 AA32G00585 AA32G01002 AA51G00015 AA115G00001 AA31G00162 AA169G00013 AA102G00130 AA53G00609 AA25G00125 AA44G00706 AA53G00339 AA396G00003
AA29G00289 AA54G00237 AA61G00216 AA35G00051 AA283G00004 AA53G01314 AA26G00079 AA649G00003 AA45G00015 AA33G00278 AA26G00641 AA198G00011 AA39G00128 AA149G00007 AA39G00446 AA61G00665 AA31G00560 AA331G00002 AA60G00058 AA53G00255 AA61G00580 AA31G00846 AA37G00038 AA19G00129 AA61G00063
AA38G00060 AA31G00873 AA304G00002 AA61G00167 AA61G00634 AA89G00055 AA31G00670 AA31G00630 AA30G00254 AA16G00108 AA53G00496 AA239G00005 AA39G00417 AA14G00038 AA39G00426 AA6G00254 AA54G00012 AA26G00056 AA21G00241 AA53G01343 AA31G00417 AA53G01047 AA39G00229 AA16G00074 AA30G00319
AA39G00284 AA53G00242 AA123G00010 AA137G00005 AA9G00108 AA61G00474 AA65G00145 AA36G00053 AA128G00014 AA32G00980 AA31G00566 AA21G00003 AA19G00142 AA60G00178 AA96G00010 AA1G00027 AA30G00317 AA6G00229 AA32G00977 AA25G00046 AA46G00030 AA21G00098 AA74G00029 AA32G00433 AA31G00036
AA61G00045 AA39G00018 AA86G00010 AA23G00085 AA82G00018 AA5G00178 AA57G00297 AA13G00088 AA5G00190 AA106G00011 AA54G00409 AA6G00054 AA4G00298 AA385G00002 AA33G00107 AA5G00263 AA25G00031 AA29G00020 AA5G00021 AA16G00130 AA79G00026 AA53G00623 AA6G00129 AA4G00115 AA132G00006
AA1225G00001 AA25G00134 AA26G00698 AA1G00032 AA31G00224 AA4G00132 AA6G00253 AA26G00574 AA4G00131 AA40G00306 AA21G00193 AA54G00240 AA39G00184
